One subsystem of EMBL GEMs Sphingobium japonicum UT26S, a genome-scale metabolic model of Sphingobium japonicum UT26S: 5 reactions and 4 genes.
The model file names no subsystems; reactions are grouped by the subsystem or pathway that their identifiers have in BiGG, VMH, KEGG or MetaCyc, so a group may be only a fragment of its pathway.

1. Acetyl CoA C acyltransferase  decanoyl CoA, EC 2.3.1.16
   Acetyl-CoA + Decanoyl CoA <=> 3-Oxododecanoyl-CoA + Coenzyme A  (cytosol)
   Genes: SJA_RS01865 [WP_013039011_1]

2. Acetyl CoA C acyltransferase  dodecanoyl CoA
   Acetyl-CoA + Dodecanoyl CoA n C120CoA <=> 3-Oxotetradecanoyl-CoA + Coenzyme A  (cytosol)
   Genes: SJA_RS01865 [WP_013039011_1]

3. Acyl CoA dehydrogenase  2 methylbutnoyl CoA, EC 1.3.99.2
   O2 + 2 2-Methylbutanoyl-CoA => 2 H2O + 2 Trans-2-Methylbut-2-enoyl-CoA  (cytosol)
   Genes: WP_013038780.1 or WP_020819546.1

4. Acyl CoA dehydrogenase  decanoyl CoA, EC 1.1.1, 1.3.99.3
   Nicotinamide adenine dinucleotide + Decanoyl CoA <=> Trans-Dec-2-enoyl-CoA + H+ + Nicotinamide adenine dinucleotide - reduced  (cytosol)
   Genes: WP_020819546.1 or SJA_RS09785 [WP_041385934_1]

5. Acyl CoA dehydrogenase  dodecanoyl CoA
   Nicotinamide adenine dinucleotide + Dodecanoyl CoA n C120CoA <=> H+ + Nicotinamide adenine dinucleotide - reduced + Trans Dodec 2 enoyl CoA  (cytosol)
   Genes: WP_020819546.1 or SJA_RS09785 [WP_041385934_1]

Subsystem: Lipids